EIF5A hypusination in Ignisphaera aggregans DSM 17230

Class: Protein modification. Proteins placed by automatic annotation (unreviewed entries).

Member: deoxyhypusine synthase (EC 2.5.1.46). Genes: dys (Igag_0062, E0SPH2)
  [eIF5A protein]-L-lysine + spermidine = [eIF5A protein]-deoxyhypusine + propane-1,3-diamine [RHEA:33299]
